One subsystem of AGORA2 Veillonella sp 3 1 44, a genome-scale metabolic model of Veillonella sp 3 1 44, version 2.01: 10 reactions and 11 genes.

1. 4-hydroxy-tetrahydrodipicolinate synthase
   L-Aspartate 4-semialdehyde + Pyruvate <-> 4-hydroxy-tetrahydrodipicolinate + H2O + H+  (cytosol)
   Genes: 457416.3.320.peg

2. 4-hydroxy-tetrahydrodipicolinate reductase
   4-hydroxy-tetrahydrodipicolinate + H+ + NADH <-> H2O + NAD+ + 2,3,4,5-Tetrahydrodipicolinate  (cytosol)
   Genes: 457416.3.318.peg

3. L,L-diaminopimelate aminotransferase, EC 2.6.1.83
   LL-2,6-Diaminoheptanedioate + 2-Oxoglutarate <-> L-glutamate + H2O + H+ + 2,3,4,5-Tetrahydrodipicolinate  (cytosol)
   Genes: 457416.3.peg.1557

4. N-acetyl-L,L-diaminopimelate deacetylase, EC 3.5.1.47
   H2O + N6-Acetyl-LL-2,6-diaminoheptanedioate <-> LL-2,6-Diaminoheptanedioate + Acetate  (cytosol)
   Genes: 457416.3.1076_17.peg

5. diaminopimelate epimerase, EC 5.1.1.7
   LL-2,6-Diaminoheptanedioate <-> meso-2,6-Diaminoheptanedioate  (cytosol)
   Genes: 457416.3.1555.peg

6. diaminopimelate decarboxylase, EC 4.1.1.20
   meso-2,6-Diaminoheptanedioate + H+ -> CO2 + L-lysine  (cytosol)
   Genes: 457416.3.1449_22.peg or 457416.3.800_21.peg

7. lysine decarboxylase, EC 4.1.1.18
   H+ + L-lysine -> 1,5-Diaminopentane + CO2  (cytosol)
   Genes: 457416.3.peg.10

8. dihydrodipicolinate synthase, EC 4.3.3.7
   L-Aspartate 4-semialdehyde + Pyruvate -> 2,3-Dihydrodipicolinate + 2 H2O + H+  (cytosol)
   Genes: 457416.3.peg.320

9. dihydrodipicolinate reductase (NADPH), EC 1.3.1.26
   2,3-Dihydrodipicolinate + H+ + NADPH -> NADP+ + 2,3,4,5-Tetrahydrodipicolinate  (cytosol)
   Genes: 457416.3.peg.318

10. L-2-Amino-6-oxopimelate conversion to 2,3,4,5-Tetrahydrodipicolinate (spontaneous)
   L-2-Amino-6-oxopimelate -> H2O + H+ + 2,3,4,5-Tetrahydrodipicolinate  (cytosol)
   Genes: 457416.3.1557_12.peg

Genes: 457416.3.peg.1557, 457416.3.318.peg, 457416.3.320.peg, 457416.3.1076_17.peg, 457416.3.1449_22.peg, 457416.3.800_21.peg, 457416.3.1555.peg, 457416.3.peg.318, 457416.3.peg.320, 457416.3.1557_12.peg, 457416.3.peg.10

Subsystem: Lysine metabolism